EMBL GEMs Bifidobacterium aesculapii DSM 26737: Transport
Organism: Bifidobacterium aesculapii DSM 26737
72 reactions and 70 genes.
The model file names no subsystems; reactions are grouped by the subsystem or pathway that their identifiers have in BiGG, VMH, KEGG or MetaCyc, so a group may be only a fragment of its pathway.

1. 2 Phosphoglycolate transport inout via proton symport
   H+ [extracellular space] + 2-Phosphoglycolate [extracellular space] ⇌ 2-Phosphoglycolate [cytosol] + H+ [cytosol]

2. 4-hydroxy-L-threonine transport
   4-Hydroxy-L-threonine [extracellular space] ⇌ 4-Hydroxy-L-threonine [periplasm]

3. L arabinitol transport via passive diffusion
   L Arabinitol [extracellular space] ⇌ L Arabinitol [cytosol]

4. Agmatine/putrescine antiporter (periplasm)
   Putrescine [cytosol] + Agmatine [periplasm] ⇌ Agmatine [cytosol] + Putrescine [periplasm]
   Genes: WP_055426788.1

5. L-alanine transport via ABC system
   ATP [cytosol] + H2O [cytosol] + L-Alanine [extracellular space] → ADP [cytosol] + L-Alanine [cytosol] + H+ [cytosol] + Phosphate [cytosol]
   Genes: WP_055428274.1 and WP_055428275.1 and WP_055428276.1 and WP_055428277.1 and WP_055428278.1

6. L-arabinose transport via ABC system, EC 3.6.3.17
   ATP [cytosol] + H2O [cytosol] + L-Arabinose [extracellular space] → ADP [cytosol] + L-Arabinose [cytosol] + H+ [cytosol] + Phosphate [cytosol]
   Genes: WP_055427590.1 or (WP_055427596.1 and WP_055427777.1 and WP_082440479.1)

7. L-arabinose transport via proton symport
   L-Arabinose [extracellular space] + H+ [extracellular space] ⇌ L-Arabinose [cytosol] + H+ [cytosol]
   Genes: WP_055427694.1 or WP_082440360.1

8. L asparagine reversible transport via proton symport
   L-Asparagine [extracellular space] + H+ [extracellular space] ⇌ L-Asparagine [cytosol] + H+ [cytosol]

9. Beta Alanine transport in via proton symport
   Beta-Alanine [extracellular space] + H+ [extracellular space] → Beta-Alanine [cytosol] + H+ [cytosol]

10. Calcium efflux  via ABC system, EC 3.6.3, 3.6.3.8
   ATP [cytosol] + Calcium [cytosol] + H2O [cytosol] → ADP [cytosol] + H+ [cytosol] + Phosphate [cytosol] + Calcium [extracellular space]
   Genes: WP_055427981.1

11. Citrate transport in via Co complex
   Citrate [extracellular space] + Co2+ [extracellular space] + H+ [extracellular space] → Citrate [cytosol] + Co2+ [cytosol] + H+ [cytosol]

12. Copper transport via ABC system, EC 3.6.3.4
   ATP [cytosol] + H2O [cytosol] + Cu2+ [extracellular space] → ADP [cytosol] + Cu2+ [cytosol] + H+ [cytosol] + Phosphate [cytosol]

13. D-alanine transport via proton symport
   D-Alanine [extracellular space] + H+ [extracellular space] ⇌ D-Alanine [cytosol] + H+ [cytosol]
   Genes: WP_082440410.1

14. Dextrin transport in via proton symport
   H+ [extracellular space] + Dextrin [extracellular space] → H+ [cytosol] + Dextrin [cytosol]

15. Dipeptide transport via ABC system  cgly
   ATP [cytosol] + H2O [cytosol] + Cys-Gly [extracellular space] → ADP [cytosol] + Cys-Gly [cytosol] + H+ [cytosol] + Phosphate [cytosol]
   Genes: WP_055426529.1 and WP_055426530.1 and WP_055426531.1 and WP_082440390.1

16. D-serine transport via proton symport
   H+ [extracellular space] + D-Serine [extracellular space] ⇌ H+ [cytosol] + D-Serine [cytosol]
   Genes: WP_082440410.1

17. Iron (II) transport via ABC system
   ATP [cytosol] + H2O [cytosol] + Fe2+ [extracellular space] → ADP [cytosol] + Fe2+ [cytosol] + H+ [cytosol] + Phosphate [cytosol]
   Genes: WP_055427465.1

18. Folate transport via proton simport
   H+ [extracellular space] + Folate [extracellular space] ⇌ H+ [cytosol] + Folate [cytosol]

19. Formate transport in via proton symport
   Formate [extracellular space] + H+ [extracellular space] → Formate [cytosol] + H+ [cytosol]
   Genes: WP_082440361.1

20. Glucose-6-phosphate transport via phosphate antiport
   2 Phosphate [cytosol] + D-Glucose 6-phosphate [extracellular space] → D-Glucose 6-phosphate [cytosol] + 2 Phosphate [extracellular space]

21. D galactose transport in via proton symport
   D-Galactose [extracellular space] + H+ [extracellular space] → D-Galactose [cytosol] + H+ [cytosol]
   Genes: WP_055427694.1

22. D-glucuronate transport via proton symport, reversible
   D-Glucuronate [extracellular space] + H+ [extracellular space] ⇌ D-Glucuronate [cytosol] + H+ [cytosol]

23. L-glutamine transport via ABC system, EC 3.6.3.21
   ATP [cytosol] + H2O [cytosol] + L-Glutamine [extracellular space] → ADP [cytosol] + L-Glutamine [cytosol] + H+ [cytosol] + Phosphate [cytosol]
   Genes: WP_055427178.1 and WP_055427179.1 and WP_055427180.1 and WP_055427181.1

24. Glucan transport via ATP transporter
   ATP [cytosol] + H2O [cytosol] + Beta-1,3/1,4-glucan (Barley, n=6, Glc beta1->3,4 Glc) [extracellular space] → ADP [cytosol] + H+ [cytosol] + Phosphate [cytosol] + Beta-1,3/1,4-glucan (Barley, n=6, Glc beta1->3,4 Glc) [cytosol]

25. Glucan transport via ATP transporter
   ATP [cytosol] + H2O [cytosol] + Beta-1,3/1,4-glucan (Barley, n=4, Glc beta1->3,4 Glc) [extracellular space] → ADP [cytosol] + H+ [cytosol] + Phosphate [cytosol] + Beta-1,3/1,4-glucan (Barley, n=4, Glc beta1->3,4 Glc) [cytosol]

26. Na+/glutamate symport
   L-Glutamate [extracellular space] + Sodium [extracellular space] → L-Glutamate [cytosol] + Sodium [cytosol]
   Genes: WP_055427732.1

27. Glycine betaine transport via proton symport, reversible
   Glycine betaine [extracellular space] + H+ [extracellular space] ⇌ Glycine betaine [cytosol] + H+ [cytosol]

28. Sn-Glycerol 3-phosphate transport via ABC system, EC 3.6.3.20
   ATP [cytosol] + H2O [cytosol] + Glycerol 3-phosphate [extracellular space] → ADP [cytosol] + Glycerol 3-phosphate [cytosol] + H+ [cytosol] + Phosphate [cytosol]
   Genes: WP_012578328.1 and WP_055427368.1 and WP_055427644.1

29. H2CO3TP
   Carbonic acid [extracellular space] ⇌ Carbonic acid [cytosol]

30. L histidine reversible transport via proton symport
   H+ [extracellular space] + L-Histidine [extracellular space] ⇌ H+ [cytosol] + L-Histidine [cytosol]
   Genes: WP_055426788.1 or WP_055427442.1 or WP_082440492.1

31. Indoleacetaldehyde transport  extracellular
   Indole 3 acetaldehyde [cytosol] ⇌ Indole 3 acetaldehyde [extracellular space]

32. L-isoleucine transport via ABC system
   ATP [cytosol] + H2O [cytosol] + L-Isoleucine [extracellular space] → ADP [cytosol] + H+ [cytosol] + L-Isoleucine [cytosol] + Phosphate [cytosol]
   Genes: WP_055428274.1 and WP_055428275.1 and WP_055428276.1 and WP_055428277.1 and WP_055428278.1

33. L isoleucine reversible transport via proton symport
   H+ [extracellular space] + L-Isoleucine [extracellular space] ⇌ H+ [cytosol] + L-Isoleucine [cytosol]
   Genes: WP_055427771.1 or (WP_055427231.1 and WP_055427232.1)

34. Potassium ABC transporter, EC 3.6.3.12
   ATP [cytosol] + H2O [cytosol] + Potassium [extracellular space] → ADP [cytosol] + H+ [cytosol] + Potassium [cytosol] + Phosphate [cytosol]
   Genes: WP_055427799.1 and WP_055427800.1 and WP_055427801.1

35. L-leucine transport via ABC system
   ATP [cytosol] + H2O [cytosol] + L-Leucine [extracellular space] → ADP [cytosol] + H+ [cytosol] + L-Leucine [cytosol] + Phosphate [cytosol]
   Genes: WP_055428274.1 and WP_055428275.1 and WP_055428276.1 and WP_055428277.1 and WP_055428278.1

36. L leucine reversible transport via proton symport
   H+ [extracellular space] + L-Leucine [extracellular space] ⇌ H+ [cytosol] + L-Leucine [cytosol]
   Genes: WP_055427771.1 or (WP_055427231.1 and WP_055427232.1)

37. L LACt3
   L-Lactate [cytosol] + H+ [extracellular space] → H+ [cytosol] + L-Lactate [extracellular space]
   Genes: WP_082440491.1

38. Laminoribiose transport via ABC-transporter
   ATP [cytosol] + H2O [cytosol] + Laminaribiose [extracellular space] → ADP [cytosol] + H+ [cytosol] + Phosphate [cytosol] + Laminaribiose [cytosol]

39. Maltose transport via ABC system, EC 3.6.3.19
   ATP [cytosol] + H2O [cytosol] + Maltose [extracellular space] → ADP [cytosol] + H+ [cytosol] + Maltose [cytosol] + Phosphate [cytosol]
   Genes: (WP_055426685.1 and WP_055426686.1 and WP_055426687.1) or (WP_055427779.1 and WP_055428239.1 and WP_055428250.1)

40. MALTHPabc
   ATP [cytosol] + H2O [cytosol] + Maltoheptaose [extracellular space] → ADP [cytosol] + H+ [cytosol] + Maltoheptaose [cytosol] + Phosphate [cytosol]

41. MAN1P transport inout via proton symport
   H+ [extracellular space] + D-Mannose 1-phosphate [extracellular space] ⇌ H+ [cytosol] + D-Mannose 1-phosphate [cytosol]

42. L-methionine transport via ABC system
   ATP [cytosol] + H2O [cytosol] + L-Methionine [extracellular space] → ADP [cytosol] + H+ [cytosol] + L-Methionine [cytosol] + Phosphate [cytosol]
   Genes: (WP_055426599.1 and WP_055426611.1 and WP_082440238.1) or (WP_055426600.1 and WP_055426613.1 and WP_082440238.1)

43. L methionine R oxide transport via ABC system
   ATP [cytosol] + H2O [cytosol] + L methionine R oxide [extracellular space] → ADP [cytosol] + H+ [cytosol] + Phosphate [cytosol] + L methionine R oxide [cytosol]
   Genes: WP_055426599.1 and WP_055426611.1 and WP_082440238.1

44. Magnesium transport via ABC system, EC 3.6.3.2
   ATP [cytosol] + H2O [cytosol] + Magnesium [extracellular space] → ADP [cytosol] + H+ [cytosol] + Magnesium [cytosol] + Phosphate [cytosol]
   Genes: WP_055427007.1

45. Manganese transport via ABC system, EC 3.6.3.35
   ATP [cytosol] + H2O [cytosol] + Mn2+ [extracellular space] → ADP [cytosol] + H+ [cytosol] + Mn2+ [cytosol] + Phosphate [cytosol]
   Genes: WP_082440317.1

46. Manganese transport in via proton symport
   H+ [extracellular space] + Mn2+ [extracellular space] → H+ [cytosol] + Mn2+ [cytosol]
   Genes: WP_082440292.1

47. Sodium proton antiporter (H:NA is 2)
   Sodium [cytosol] + 2 H+ [extracellular space] → 2 H+ [cytosol] + Sodium [extracellular space]
   Genes: WP_055427994.1 or WP_082440240.1

48. Nitrate transport in via proton symport
   H+ [extracellular space] + Nitrate [extracellular space] → H+ [cytosol] + Nitrate [cytosol]

49. Nitrate transport in via nitrite antiport
   Nitrite [cytosol] + Nitrate [extracellular space] → Nitrate [cytosol] + Nitrite [extracellular space]

50. O-antigen unit (O5) translocase
   H+ [periplasm] + Undecaprenyl diphosphate galactose-rhamnose-mannose-abequose-acetyl [cytosol] → H+ [cytosol] + Undecaprenyl diphosphate galactose-rhamnose-mannose-abequose-acetyl [periplasm]

51. O-antigen unit (O5) translocase
   Undecaprenyl diphosphate galactose-rhamnose-mannose-abequose-acetyl [periplasm] → Undecaprenyl diphosphate galactose-rhamnose-mannose-abequose-acetyl [extracellular space]

52. L phenylalanine reversible transport via proton symport
   H+ [extracellular space] + L-Phenylalanine [extracellular space] ⇌ H+ [cytosol] + L-Phenylalanine [cytosol]
   Genes: WP_055426788.1

53. Phosphate transport via ABC system, EC 3.6.3.27
   ATP [cytosol] + H2O [cytosol] + Phosphate [extracellular space] → ADP [cytosol] + H+ [cytosol] + 2 Phosphate [cytosol]
   Genes: WP_055427879.1

54. Raffinose transport in via proton symport
   H+ [extracellular space] + Raffinose [extracellular space] → H+ [cytosol] + Raffinose [cytosol]

55. D-ribose transport via ABC system, EC 3.6.3.17
   ATP [cytosol] + H2O [cytosol] + D-Ribose [extracellular space] → ADP [cytosol] + H+ [cytosol] + Phosphate [cytosol] + D-Ribose [cytosol]
   Genes: WP_055426482.1 and WP_055426483.1 and WP_055426484.1 and WP_055426485.1

56. Riboflavin transport in via proton symport
   H+ [extracellular space] + Riboflavin [extracellular space] → H+ [cytosol] + Riboflavin [cytosol]

57. L-serine transport via ABC system (periplasm)
   ATP [cytosol] + H2O [cytosol] + L-Serine [periplasm] → ADP [cytosol] + H+ [cytosol] + Phosphate [cytosol] + L-Serine [cytosol]
   Genes: WP_055428255.1 and WP_055428256.1 and WP_055428259.1 and WP_082440534.1 and WP_082440535.1

58. L serine reversible transport via proton symport
   H+ [extracellular space] + L-Serine [extracellular space] ⇌ H+ [cytosol] + L-Serine [cytosol]
   Genes: WP_082440410.1

59. SKMt2
   H+ [extracellular space] + Shikimate [extracellular space] ⇌ H+ [cytosol] + Shikimate [cytosol]
   Genes: WP_055427873.1

60. Sulfate transport via ABC system, EC 3.6.3.25
   ATP [cytosol] + H2O [cytosol] + Sulfate [extracellular space] → ADP [cytosol] + H+ [cytosol] + Phosphate [cytosol] + Sulfate [cytosol]

61. L tryptophan reversible transport via proton symport
   H+ [extracellular space] + L-Tryptophan [extracellular space] ⇌ H+ [cytosol] + L-Tryptophan [cytosol]
   Genes: WP_055426788.1

62. L tyrosine reversible transport via proton symport
   H+ [extracellular space] + L-Tyrosine [extracellular space] ⇌ H+ [cytosol] + L-Tyrosine [cytosol]
   Genes: WP_055426788.1

63. Uracil transport in via proton symport
   H+ [extracellular space] + Uracil [extracellular space] → H+ [cytosol] + Uracil [cytosol]
   Genes: WP_055427236.1

64. L-valine transport via ABC system
   ATP [cytosol] + H2O [cytosol] + L-Valine [extracellular space] → ADP [cytosol] + H+ [cytosol] + Phosphate [cytosol] + L-Valine [cytosol]
   Genes: WP_055428274.1 and WP_055428275.1 and WP_055428276.1 and WP_055428277.1 and WP_055428278.1

65. L valine reversible transport via proton symport
   H+ [extracellular space] + L-Valine [extracellular space] ⇌ H+ [cytosol] + L-Valine [cytosol]
   Genes: WP_055427771.1 or (WP_055427231.1 and WP_055427232.1)

66. Xanthine transport in via proton symport
   H+ [extracellular space] + Xanthine [extracellular space] → H+ [cytosol] + Xanthine [cytosol]
   Genes: WP_055427346.1

67. Xylotriose ABC transport
   ATP [cytosol] + H2O [cytosol] + Xylotriose [extracellular space] → ADP [cytosol] + H+ [cytosol] + Phosphate [cytosol] + Xylotriose [cytosol]

68. Oligo-xylan ABC transport
   ATP [cytosol] + H2O [cytosol] + Xylan (4 backbone units, 1 glcur side chain) [extracellular space] → ADP [cytosol] + H+ [cytosol] + Phosphate [cytosol] + Xylan (4 backbone units, 1 glcur side chain) [cytosol]

69. Xylobiose ABC transport
   ATP [cytosol] + H2O [cytosol] + Xylobiose [extracellular space] → ADP [cytosol] + H+ [cytosol] + Phosphate [cytosol] + Xylobiose [cytosol]

70. D-xylose transport in via proton symport
   H+ [extracellular space] + D-Xylose [extracellular space] → H+ [cytosol] + D-Xylose [cytosol]
   Genes: WP_055427694.1

71. Zinc transport out via antiport
   Zinc [cytosol] + H+ [extracellular space] + Potassium [extracellular space] → H+ [cytosol] + Potassium [cytosol] + Zinc [extracellular space]
   Genes: WP_055426492.1

72. Zinc transport via ABC system, EC 3.6.3.5
   ATP [cytosol] + H2O [cytosol] + Zinc [extracellular space] → ADP [cytosol] + H+ [cytosol] + Phosphate [cytosol] + Zinc [cytosol]
   Genes: WP_082440317.1 or (WP_055426968.1 and WP_055427044.1 and WP_082440246.1)